Organism: Reinekea thalattae. Proteins placed by automatic annotation (unreviewed entries).

Sub-pathway: L-glutamate from L-proline
Step 2 of 2: L-glutamate gamma-semialdehyde dehydrogenase (EC 1.2.1.88); proline dehydrogenase (EC 1.5.5.2). Genes: putA (FME95_08890, A0A5C8ZCJ3)
  L-glutamate 5-semialdehyde + NAD(+) + H2O = L-glutamate + NADH + 2 H(+) [RHEA:30235]
  L-proline + a quinone = (S)-1-pyrroline-5-carboxylate + a quinol + H(+) [RHEA:23784]

Pathway: L-proline degradation into L-glutamate (amino-acid degradation) in Reinekea thalattae.
